Organism: Leptospira broomii serovar Hurstbridge str. 5399. Proteins placed by automatic annotation (unreviewed entries).

Sub-pathway: UDP from UMP (UMPK route)
Step 1 of 1: UMP kinase (EC 2.7.4.22). Genes: pyrH (LEP1GSC050_0754, T0FGU6)
  UMP + ATP = UDP + ADP [RHEA:24400]

Sub-pathway: CTP from UDP
Step 2 of 2: CTP synthase (glutamine hydrolyzing) (EC 6.3.4.2). Genes: pyrG (LEP1GSC050_1281, T0F5N9)
  UTP + L-glutamine + ATP + H2O = CTP + L-glutamate + ADP + phosphate + 2 H(+) [RHEA:26426]
  L-glutamine + H2O = L-glutamate + NH4(+) [RHEA:15889]
  UTP + NH4(+) + ATP = CTP + ADP + phosphate + 2 H(+) [RHEA:16597]

Pathway: CTP biosynthesis via de novo pathway (pyrimidine metabolism) in Leptospira broomii serovar Hurstbridge str. 5399.
